Other glycan degradation - Gimesia maris
KEGG pathway gmr00511
Organism: Gimesia maris (Prokaryotes > Bacteria > Planctomycetota > Gimesia)
The steps and any description are KEGG's general ones. This genome's genes are matched to them by orthology.
Class: Metabolism > Glycan biosynthesis and metabolism

[Genes]
* GmarT_02490: Sialidase precursor [K01186; EC 3.2.1.18]
* GmarT_15390: BNR/Asp-box repeat protein [K01186; EC 3.2.1.18]
* nedA_1 (GmarT_15580): Sialidase precursor [K01186; EC 3.2.1.18]
* nedA_2 (GmarT_18020): Sialidase precursor [K01186; EC 3.2.1.18]
* nedA_3 (GmarT_23840): Sialidase precursor [K01186; EC 3.2.1.18]
* nedA_4 (GmarT_26950): Sialidase precursor [K01186; EC 3.2.1.18]
* nanB (GmarT_33500): Sialidase B precursor [K01186; EC 3.2.1.18]
* GmarT_09350: N(4)-(Beta-N-acetylglucosaminyl)-L-asparaginase precursor [K01444; EC 3.5.1.26]
